A KEGG organism pathway
Organism: Segniliparus rotundus (Prokaryotes > Bacteria > Actinomycetota > Segniliparus)
Derived from the reference map by orthology, which does not show that the pathway is active here.

Reaction sequence 1 (genes listed for only part of it)
Step 1: Nitrate => Nitrite. Reaction R00791 or R00794 or R00796 or R00798. No gene is listed for this step.
Step 2: Nitrite => Ammonia. Ammonia + 3 NAD+ + 2 H2O <=> Nitrite + 3 NADH + 3 H+ (R00787, EC 1.7.1.4). Catalysed by nitrite reductase [NAD(P)H] small subunit: Srot_1771; nitrite reductase [NAD(P)H] large subunit: Srot_1770. Alternatively: Ammonia + 3 NADP+ + 2 H2O <=> Nitrite + 3 NADPH + 3 H+ (R00789, EC 1.7.1.4). Catalysed by nitrite reductase [NAD(P)H] small subunit: Srot_1771; nitrite reductase [NAD(P)H] large subunit: Srot_1770.

Further reactions
  Ammonia => L-Glutamine. ATP + L-Glutamate + Ammonia <=> ADP + Orthophosphate + L-Glutamine (R00253, EC 6.3.1.2). Catalysed by glutamine synthetase: Srot_0533, Srot_0812, Srot_0813.
  L-Glutamate <=> Ammonia. L-Glutamate + NAD+ + H2O <=> 2-Oxoglutarate + Ammonia + NADH + H+ (R00243, EC 1.4.1.2). Catalysed by glutamate dehydrogenase: Srot_1885.
  L-Glutamate <=> Ammonia. L-Glutamate + NADP+ + H2O <=> 2-Oxoglutarate + Ammonia + NADPH + H+ (R00248, EC 1.4.1.13). Catalysed by glutamate synthase (NADPH) large chain: Srot_0384, Srot_2679; glutamate synthase (NADPH) small chain: Srot_0385.
  L-Glutamine => L-Glutamate. 2 L-Glutamate + NADP+ <=> L-Glutamine + 2-Oxoglutarate + NADPH + H+ (R00114, EC 1.4.1.13). Catalysed by glutamate synthase (NADPH) large chain: Srot_0384, Srot_2679; glutamate synthase (NADPH) small chain: Srot_0385.
  CO2 => HCO3-. HCO3- + H+ <=> CO2 + H2O (R10092, EC 4.2.1.1). Catalysed by carbonic anhydrase: Srot_0124, Srot_0126.
  HCO3- + Cyanate => Carbamate. Cyanate + H+ + HCO3- <=> CO2 + Carbamate (R03546, EC 4.2.1.104). Catalysed by cyanate lyase: Srot_2202.
  2-Nitropropane => Nitrite. Ethylnitronate + Oxygen + Reduced FMN <=> Acetaldehyde + Nitrite + FMN + H2O (R00025, EC 1.13.12.16). Catalysed by nitronate monooxygenase: Srot_0140.

Other genes on the map
  Srot_2835: major facilitator superfamily MFS_1 [K02575]

The pathway described above: Nitrogen metabolism - Segniliparus rotundus
KEGG pathway srt00910
Class: Metabolism > Energy metabolism
